ENSRNOG00000065521
Organism: Rattus norvegicus (translated from human by orthology)
Identifier: A0A8I6ACV3

Regulation collected from pathway and interaction resources:
1. A0A0G2JSI8 regulates transcription of ENSRNOG00000065521 [HTRIdb; PMID 20610535]